A KEGG organism pathway
Organism: Paraburkholderia acidisoli (Prokaryotes > Bacteria > Betaproteobacteria > Paraburkholderia)
The steps and any description are KEGG's general ones. This genome's genes are matched to them by orthology.

Reaction sequence 1:
(1) Oxaloacetate + Propanoyl-CoA <=> 2-Methylcitrate. 2-Methylcitrate + CoA <=> Propanoyl-CoA + Oxaloacetate + H2O (R00931, EC 2.3.3.5). Catalysed by 2-methylcitrate synthase: prpC (FAZ98_20875).
(2) 2-Methylcitrate => 2-Methyl-trans-aconitate. 2-Methylcitrate <=> 2-Methyl-trans-aconitate + H2O (R11263, EC 4.2.1.117). Catalysed by 2-methylcitrate dehydratase (2-methyl-trans-aconitate forming): acnD (FAZ98_20870).
(3) 2-Methyl-trans-aconitate <=> (Z)-But-2-ene-1,2,3-tricarboxylate (R11264, EC 5.3.3.-). Catalysed by 2-methylaconitate isomerase: prpF (FAZ98_20865).
Alternative to steps 2-3: 2-Methylcitrate => (Z)-But-2-ene-1,2,3-tricarboxylate. 2-Methylcitrate <=> (Z)-But-2-ene-1,2,3-tricarboxylate + H2O (R04424, EC 4.2.1.79). Catalysed by 2-methylcitrate dehydratase: FAZ98_18190.
(4) (Z)-But-2-ene-1,2,3-tricarboxylate <=> (2S,3R)-3-Hydroxybutane-1,2,3-tricarboxylate. (2S,3R)-3-Hydroxybutane-1,2,3-tricarboxylate <=> (Z)-But-2-ene-1,2,3-tricarboxylate + H2O (R04425, EC 4.2.1.99). Catalysed by aconitate hydratase 2 / 2-methylisocitrate dehydratase: acnB (FAZ98_26890); aconitate hydratase A / 2-methylisocitrate dehydratase: acnA (FAZ98_18195), acnA (FAZ98_21260).
(5) (2S,3R)-3-Hydroxybutane-1,2,3-tricarboxylate <=> Succinate. (2S,3R)-3-Hydroxybutane-1,2,3-tricarboxylate <=> Pyruvate + Succinate (R00409, EC 4.1.3.30). Catalysed by isocitrate/methylisocitrate lyase: aceA (FAZ98_06030).
(6) Succinate => Fumarate. Quinone + Succinate <=> Hydroquinone + Fumarate (R02164, EC 1.3.5.1). Catalysed by succinate dehydrogenase flavoprotein subunit: FAZ98_18155; succinate dehydrogenase iron-sulfur subunit: FAZ98_18150; succinate dehydrogenase cytochrome b subunit: sdhC (FAZ98_18165); succinate dehydrogenase membrane anchor subunit: sdhD (FAZ98_18160); succinate dehydrogenase flavoprotein subunit: FAZ98_25270; succinate dehydrogenase iron-sulfur subunit: FAZ98_25245; succinate dehydrogenase subunit C: FAZ98_25250; succinate dehydrogenase subunit D: sdhC (FAZ98_25255).
(7) Fumarate => (S)-Malate. (S)-Malate <=> Fumarate + H2O (R01082, EC 4.2.1.2). Catalysed by fumarate hydratase, class I: FAZ98_08805; fumarate hydratase subunit alpha: FAZ98_24905, FAZ98_25260; fumarate hydratase subunit beta: FAZ98_24910; fumarate hydratase, class II: fumC (FAZ98_09525), fumC (FAZ98_14775).
(8) (S)-Malate => Oxaloacetate. (S)-Malate + NAD+ <=> Oxaloacetate + NADH + H+ (R00342, EC 1.1.1.37). Catalysed by malate dehydrogenase: FAZ98_18175. Alternatively: (S)-Malate + Quinone <=> Oxaloacetate + Hydroquinone (R00361, EC 1.1.5.4). Catalysed by malate dehydrogenase (quinone): mqo (FAZ98_14765).

Further reactions:
Propenoyl-CoA <=> 3-Hydroxypropionyl-CoA. 3-Hydroxypropionyl-CoA <=> Propenoyl-CoA + H2O (R03045, EC 4.2.1.17). Catalysed by enoyl-CoA hydratase: FAZ98_12220.
3-Oxopropanoate => Acetyl-CoA. 3-Oxopropanoate + CoA + NAD+ <=> Acetyl-CoA + CO2 + NADH + H+ (R00705, EC 1.2.1.18, 1.2.1.27). Catalysed by malonate-semialdehyde dehydrogenase (acetylating) / methylmalonate-semialdehyde dehydrogenase: mmsA (FAZ98_14050), mmsA (FAZ98_22165), mmsA (FAZ98_23980).
3-Oxopropanoate => Acetyl-CoA. 3-Oxopropanoate + CoA + NADP+ <=> Acetyl-CoA + CO2 + NADPH + H+ (R00706, EC 1.2.1.18). Catalysed by malonate-semialdehyde dehydrogenase (acetylating) / methylmalonate-semialdehyde dehydrogenase: mmsA.
(R)-Methylmalonyl-CoA <=> Succinyl-CoA (R00833, EC 5.4.99.2). Catalysed by methylmalonyl-CoA mutase: scpA (FAZ98_26995).
Propanoyl-CoA <=> Propionyladenylate. Propionyladenylate + CoA <=> AMP + Propanoyl-CoA (R00926, EC 6.2.1.1, 6.2.1.17). Catalysed by acetyl-CoA synthetase: acs (FAZ98_08790), FAZ98_20005, acs (FAZ98_29900); propionyl-CoA synthetase: FAZ98_04950.
Propionyladenylate <=> Propanoate. ATP + Propanoate <=> Diphosphate + Propionyladenylate (R01354, EC 6.2.1.1, 6.2.1.17). Catalysed by acetyl-CoA synthetase: acs, FAZ98_20005; propionyl-CoA synthetase: FAZ98_04950.
Propanoyl phosphate <=> Propanoyl-CoA. Propanoyl-CoA + Orthophosphate <=> Propanoyl phosphate + CoA (R00921, EC 2.3.1.8). Catalysed by phosphate acetyltransferase: FAZ98_00880.
Enzyme N6-(dihydrolipoyl)lysine => Enzyme N6-(lipoyl)lysine. Enzyme N6-(dihydrolipoyl)lysine + NAD+ <=> Enzyme N6-(lipoyl)lysine + NADH + H+ (R07618, EC 1.8.1.4). Catalysed by dihydrolipoyl dehydrogenase: lpdA (FAZ98_05485), lpdA (FAZ98_08155), FAZ98_24440.
Propanoate <=> Propanoyl-CoA. Acetyl-CoA + Propanoate <=> Acetate + Propanoyl-CoA (R00928, EC 2.8.3.1). Catalysed by propionate CoA-transferase: FAZ98_21445.
Propanoate <=> Propanoyl phosphate. ATP + Propanoate <=> ADP + Propanoyl phosphate (R01353, EC 2.7.2.1). Catalysed by acetate kinase: FAZ98_00875, FAZ98_30050.
3-Oxopropanoate <=> beta-Alanine. L-Alanine + 3-Oxopropanoate <=> Pyruvate + beta-Alanine (R00907, EC 2.6.1.18). Catalysed by beta-alanine--pyruvate transaminase: FAZ98_15100.
beta-Alanine <=> 3-Oxopropanoate. beta-Alanine + 2-Oxoglutarate <=> 3-Oxopropanoate + L-Glutamate (R00908, EC 2.6.1.19). Catalysed by 4-aminobutyrate aminotransferase: gabT (FAZ98_19630).
Acetyl-CoA => Malonyl-CoA. ATP + Acetyl-CoA + HCO3- <=> ADP + Orthophosphate + Malonyl-CoA (R00742, EC 6.4.1.2). Catalysed by acetyl-CoA carboxylase, biotin carboxylase subunit: accC (FAZ98_11800); acetyl-CoA carboxylase carboxyl transferase subunit alpha: FAZ98_05895; acetyl-CoA carboxylase carboxyl transferase subunit beta: FAZ98_18035; acetyl-CoA carboxylase biotin carboxyl carrier protein: FAZ98_11795.
(S)-Methylmalonate semialdehyde => Propanoyl-CoA. (S)-Methylmalonate semialdehyde + CoA + NAD+ <=> Propanoyl-CoA + CO2 + NADH + H+ (R00935, EC 1.2.1.27). Catalysed by malonate-semialdehyde dehydrogenase (acetylating) / methylmalonate-semialdehyde dehydrogenase: mmsA.
Succinate <=> Succinyl-CoA. ATP + Succinate + CoA <=> ADP + Orthophosphate + Succinyl-CoA (R00405, EC 6.2.1.5). Catalysed by succinyl-CoA synthetase alpha subunit: sucD (FAZ98_11310); succinyl-CoA synthetase beta subunit: sucC (FAZ98_11315).
2-Hydroxybutanoic acid <=> 2-Oxobutanoate. 2-Hydroxybutanoic acid + NAD+ <=> 2-Oxobutanoate + NADH + H+ (R01000, EC 1.1.1.27). Catalysed by L-lactate dehydrogenase: FAZ98_21105.
Glycerone phosphate => Methylglyoxal. Glycerone phosphate <=> Methylglyoxal + Orthophosphate (R01016, EC 4.2.3.3). Catalysed by methylglyoxal synthase: FAZ98_04175.
Hydroxyacetone => Propane-1,2-diol. Propane-1,2-diol + NAD+ <=> Hydroxyacetone + NADH + H+ (R10717, EC 1.1.1.6). Catalysed by glycerol dehydrogenase: FAZ98_16030, FAZ98_30745.
(S)-Lactaldehyde <=> Methylglyoxal. (S)-Lactaldehyde + NAD+ <=> Methylglyoxal + NADH + H+ (R10715, EC 1.1.1.6). Catalysed by glycerol dehydrogenase: FAZ98_16030, FAZ98_30745.
(S)-Lactate <=> Lactoyl-CoA. Lactoyl-CoA + Propanoate <=> (S)-Lactate + Propanoyl-CoA (R01449, EC 2.8.3.1). Catalysed by propionate CoA-transferase: FAZ98_21445.

The pathway described above: Propanoate metabolism - Paraburkholderia acidisoli
KEGG pathway pacs00640
Class: Metabolism > Carbohydrate metabolism

Modules complete in this genome:
Methylcitrate cycle (M00982)
